Organism: Spirodela polyrhiza
Source: MapMan bin assignment (PLAZA 5.0)

Genes assigned to this bin (3):
- Spipo15G0011900
- Spipo1G0003600
- Spipo12G0060800

MapMan bin: External stimuli response > light > UV-A/blue light > cryptochrome-mediated photoperception > cryptochrome photoreceptor (CRY)
Identifier: 26.1.2.1.1
Parent bin: External stimuli response > light > UV-A/blue light > cryptochrome-mediated photoperception
